Nonribosomal peptide structures - Enterobacter huaxiensis
KEGG pathway ehu01054
Organism: Enterobacter huaxiensis (Prokaryotes > Bacteria > Enterobacteria > Enterobacter)
Projected from a reference pathway through KEGG orthologs, so not all of it need apply to this organism.
Class: Metabolism > Metabolism of terpenoids and polyketides

[Genes]
D5067_0020980: aspartate/glutamate racemase family protein [K01779; EC 5.1.1.13]
